Butanoate metabolism in Alcanivorax pacificus W11 5
Subsystem of EMBL GEMs Alcanivorax pacificus W11 5, a genome-scale metabolic model of Alcanivorax pacificus W11 5. It holds 3 reactions and 3 genes.
The model file names no subsystems; reactions are grouped by the subsystem or pathway that their identifiers have in BiGG, VMH, KEGG or MetaCyc, so a group may be only a fragment of its pathway.

1. Acetoin dehydrogenase (ACTD), EC 1.1.1.303
   NAD+ + R Acetoin => H+ + NADH + Diacetyl  (cytosol)
   Genes: WP_008739265.1

2. Acetoin dehydrogenase (ACTDa)
   NADP+ + R Acetoin => H+ + NADPH + Diacetyl  (cytosol)
   Genes: WP_008739265.1

3. HCO3 equilibration reaction (HCO3E), EC 4.2.1.1
   CO2 + H2O <=> H+ + Bicarbonate  (cytosol)
   Genes: WP_008733687.1 or WP_008736171.1 (can also be spontaneous)